A KEGG organism pathway
Organism: Halapricum desulfuricans (Prokaryotes > Archaea > Methanobacteriota > Halapricum)
Genes are placed on KEGG's reference pathway by orthology. The organism may not use every step.

Reaction sequence 1:
(1) L-Aspartate => 4-Phospho-L-aspartate. ATP + L-Aspartate <=> ADP + 4-Phospho-L-aspartate (R00480, EC 2.7.2.4). Catalysed by aspartate kinase: lysC (HSR122_2619).
(2) 4-Phospho-L-aspartate => L-Aspartate 4-semialdehyde. L-Aspartate 4-semialdehyde + Orthophosphate + NADP+ <=> 4-Phospho-L-aspartate + NADPH + H+ (R02291, EC 1.2.1.11). Catalysed by aspartate-semialdehyde dehydrogenase: asd (HSR122_1305).
(3) L-Aspartate 4-semialdehyde <=> L-Homoserine. L-Homoserine + NAD+ <=> L-Aspartate 4-semialdehyde + NADH + H+ (R01773, EC 1.1.1.3). Catalysed by homoserine dehydrogenase: thrA (HSR122_2829), thrA2 (HSR122_2832). Alternatively: L-Homoserine + NADP+ <=> L-Aspartate 4-semialdehyde + NADPH + H+ (R01775, EC 1.1.1.3). Catalysed by homoserine dehydrogenase: thrA, thrA2.
(4) L-Homoserine => O-Phospho-L-homoserine. ATP + L-Homoserine <=> ADP + O-Phospho-L-homoserine (R01771, EC 2.7.1.39). Catalysed by homoserine kinase: thrB (HSR122_1323).
(5) O-Phospho-L-homoserine => L-Threonine. O-Phospho-L-homoserine + H2O <=> L-Threonine + Orthophosphate (R01466, EC 4.2.3.1). Catalysed by threonine synthase: thrC (HSR122_2297), thrC2 (HSR122_2392), thrC3 (HSR122_2926).

Reaction sequence 2:
(1) Glycine + Lipoylprotein <=> [Protein]-S8-aminomethyldihydrolipoyllysine + CO2 (R03425, EC 1.4.4.2). Catalysed by glycine cleavage system P protein (glycine dehydrogenase) subunit 1: gcvP2 (HSR122_1236); glycine cleavage system P protein (glycine dehydrogenase) subunit 2: gcvP (HSR122_1235).
(2) [Protein]-S8-aminomethyldihydrolipoyllysine + Tetrahydrofolate <=> Dihydrolipoylprotein + 5,10-Methylenetetrahydrofolate + Ammonia (R04125, EC 2.1.2.10). Catalysed by glycine cleavage system T protein (aminomethyltransferase): gcvT (HSR122_0517), gcvT2 (HSR122_1420).
(3) Dihydrolipoylprotein => Lipoylprotein. Dihydrolipoylprotein + NAD+ <=> Lipoylprotein + NADH + H+ (R03815, EC 1.8.1.4). Catalysed by dihydrolipoyl dehydrogenase: aceF (HSR122_0531).
(4) From the substrate of step 2: Glycine + Tetrahydrofolate => Ammonia + 5,10-Methylenetetrahydrofolate. Glycine + Tetrahydrofolate + NAD+ <=> 5,10-Methylenetetrahydrofolate + Ammonia + CO2 + NADH + H+ (R01221, EC 1.4.1.27). Catalysed by glycine cleavage system P protein (glycine dehydrogenase) subunit 1: gcvP2; glycine cleavage system P protein (glycine dehydrogenase) subunit 2: gcvP; dihydrolipoyl dehydrogenase: aceF; glycine cleavage system T protein (aminomethyltransferase): gcvT, gcvT2; glycine cleavage system H protein: gcvH (HSR122_1419).

Reaction sequence 3 (genes listed for only part of it):
(1) 3-Phospho-D-glycerate <=> 3-Phosphonooxypyruvate. 3-Phospho-D-glycerate + NAD+ <=> 3-Phosphonooxypyruvate + NADH + H+ (R01513, EC 1.1.1.95). Catalysed by D-3-phosphoglycerate dehydrogenase / 2-oxoglutarate reductase: serA2 (HSR122_2575), serA3 (HSR122_2588), serA4 (HSR122_3014).
(2) 3-Phosphonooxypyruvate <=> O-Phospho-L-serine. Reaction R04173. No gene is listed for this step.
(3) O-Phospho-L-serine => L-Serine. O-Phospho-L-serine + H2O <=> L-Serine + Orthophosphate (R00582, EC 3.1.3.3). Catalysed by phosphoserine phosphatase: serB (HSR122_0272).

Further reactions:
* Glycine <=> L-Serine. 5,10-Methylenetetrahydrofolate + Glycine + H2O <=> Tetrahydrofolate + L-Serine (R00945, EC 2.1.2.1). Catalysed by glycine hydroxymethyltransferase: glyA (HSR122_1301).
* L-Serine => Pyruvate. L-Serine <=> Pyruvate + Ammonia (R00220, EC 4.3.1.19). Catalysed by threonine dehydratase: ilvA (HSR122_0277).
* L-Threonine <=> Glycine. L-Threonine <=> Glycine + Acetaldehyde (R00751, EC 4.1.2.48). Catalysed by threonine aldolase: csdA3 (HSR122_2036).
* Glycine <=> L-Allothreonine. L-Allothreonine <=> Glycine + Acetaldehyde (R06171, EC 4.1.2.48). Catalysed by threonine aldolase: csdA3.
* L-Threonine => 2-Oxobutanoate. L-Threonine <=> 2-Oxobutanoate + Ammonia (R00996, EC 4.3.1.19). Catalysed by threonine dehydratase: ilvA.
* L-Serine => L-Tryptophan. L-Serine + Indoleglycerol phosphate <=> L-Tryptophan + D-Glyceraldehyde 3-phosphate + H2O (R02722, EC 4.2.1.20). Catalysed by tryptophan synthase alpha chain: trpA (HSR122_0492); tryptophan synthase beta chain: trpB (HSR122_0493), trpB2 (HSR122_1743).
* D-Glycerate => 2-Phospho-D-glycerate. D-Glycerate + ATP <=> 2-Phospho-D-glycerate + ADP (R08572, EC 2.7.1.165). Catalysed by glycerate 2-kinase: gckA (HSR122_0796).
* 2-Phospho-D-glycerate <=> 3-Phospho-D-glycerate (R01518, EC 5.4.2.12). Catalysed by 2,3-bisphosphoglycerate-independent phosphoglycerate mutase: gpmI (HSR122_0465).

Name of this pathway: Glycine, serine and threonine metabolism - Halapricum desulfuricans
KEGG pathway hds00260
Class: Metabolism > Amino acid metabolism

Modules complete in this genome:
* Threonine biosynthesis, aspartate => homoserine => threonine (M00018)
* Glycine cleavage system (M00621)
